MapMan bin: Cell cycle organisation > mitosis and meiosis > chromosome segregation > centromere assembly and maintenance > CENH3-recruitment factor (KNL2/Mis18)
Species: Asparagus officinalis
Database: MapMan bin assignment (PLAZA 5.0)
Identifier: 13.3.2.2.4
Parent bin: Cell cycle organisation > mitosis and meiosis > chromosome segregation > centromere assembly and maintenance

Genes assigned to this bin (1):
- evm.TU.AsparagusV1_02.1557.V1.1
